One subsystem of AGORA2 Trabulsiella guamensis ATCC 49490, a genome-scale metabolic model of Trabulsiella guamensis ATCC 49490, version 2.01: 22 reactions and 18 genes.

- cellobiose + H2O <-> 2 beta D-glucose in the cytosol. 1,4-beta-D-Glucan glucohydrolase, reversible (EC 3.2.1.21), encoded by g.244739.CDS.979. MetaNetX MNXR14507.
- ATP + cellobiose -> 6-Phospho-beta-D-glucosyl-(1,4)-D-glucose + ADP + H+ in the cytosol. beta-glucoside kinase, cellobiose kinase, encoded by g.244739.CDS.853. MetaNetX MNXR26477.
- ADP alpha-D-glucoside(2-) -> ADP + Glycogen + H+ in the cytosol. glycogen synthase (ADPGlc) (EC 2.4.1.21), encoded by g.244739.CDS.3351. MetaNetX MNXR80378.
- Glycogen + phosphate -> D-Glucose 1-phosphate in the cytosol. glycogen phosphorylase, encoded by g.244739.CDS.3905 or g.244739.CDS.3002. MetaNetX MNXR93939.
- 3-Phospho-D-glyceroyl phosphate + D-Glucose 1-phosphate <-> 3-Phospho-D-glycerate + Alpha-D-Glucose 1,6-bisphosphate in the cytosol. 3 phospho D glyceroyl phosphate alpha D glucose 1 phosphate 6 phosphotransferase, encoded by g.244739.CDS.3613. MetaNetX MNXR33785.
- maltopentaose + phosphate <-> D-Glucose 1-phosphate + Maltotetraose in the cytosol. Maltodextrin phosphorylase (maltopentaose) (EC 2.4.1.1), encoded by g.244739.CDS.3905. MetaNetX MNXR83380.
- Maltohexaose + phosphate <-> D-Glucose 1-phosphate + maltopentaose in the cytosol. Maltodextrin phosphorylase (maltohexaose) (EC 2.4.1.1), encoded by g.244739.CDS.3905. MetaNetX MNXR39735.
- maltoheptaose + phosphate <-> D-Glucose 1-phosphate + Maltohexaose in the cytosol. Maltodextrin phosphorylase (maltoheptaose) (EC 2.4.1.1), encoded by g.244739.CDS.3905. MetaNetX MNXR39736.
- Maltose + Maltohexaose -> D-glucose + maltoheptaose in the cytosol. Amylomaltase (maltohexaose) (EC 2.4.1.25), encoded by g.244739.CDS.3009. MetaNetX MNXR94166.
- Maltose + phosphate <-> beta D-Glucose 1-phosphate + D-glucose in the cytosol. Maltose phosphorylase (EC 2.4.1.8), encoded by g.244739.CDS.758 and g.244739.CDS.758. MetaNetX MNXR93724.
- phosphate + Trehalose <-> beta D-Glucose 1-phosphate + D-glucose in the cytosol. alpha,alpha-Trehalose:orthophosphate beta-D-glucosyltransferase (EC 2.4.1.64), encoded by g.244739.CDS.758 and g.244739.CDS.758. MetaNetX MNXR93767.
- Maltose + maltopentaose -> D-glucose + Maltohexaose in the cytosol. Amylomaltase (maltopentaose) (EC 2.4.1.25), encoded by g.244739.CDS.3009. MetaNetX MNXR94165.
- Maltose + Maltotetraose -> D-glucose + maltopentaose in the cytosol. Amylomaltase (maltotetraose) (EC 2.4.1.25), encoded by g.244739.CDS.3009. MetaNetX MNXR94164.
- H2O + Maltose 6-phosphate -> D-Glucose 6-phosphate + D-glucose in the cytosol. maltose-6-phosphate hydrolase (EC 3.2.1.122), encoded by g.244739.CDS.3643. MetaNetX MNXR93691.
- D-Glucose 6-phosphate + UDPglucose -> H+ + alpha,alpha-Trehalose 6-phosphate + UDP in the cytosol. alpha,alpha-trehalose-phosphate synthase (UDP-forming) (EC 2.4.1.15), encoded by g.244739.CDS.900. MetaNetX MNXR69996.
- H2O + alpha,alpha-Trehalose 6-phosphate -> D-Glucose 6-phosphate + D-glucose in the cytosol. trehalose-6-phosphate hydrolase (EC 3.2.1.93), encoded by g.244739.CDS.1685. MetaNetX MNXR93690.
- H2O + alpha,alpha-Trehalose 6-phosphate -> phosphate + Trehalose in the cytosol. trehalose-phosphatase (EC 3.1.3.12), encoded by g.244739.CDS.190. MetaNetX MNXR5121.
- Trehalose <-> Maltose in the cytosol. maltose trehalose isomerase (EC 5.4.99.16), encoded by g.244739.CDS.912. MetaNetX MNXR3648.
- Maltose + maltotriose -> D-glucose + Maltotetraose in the cytosol. Amylomaltase (maltotriose) (EC 2.4.1.25), encoded by g.244739.CDS.3009. MetaNetX MNXR94163.
- H2O + Maltose -> 2 D-glucose in the cytosol. Alpha-Glucosidase (EC 3.2.1.20), encoded by g.244739.CDS.3651 or g.244739.CDS.961. KEGG R00028; MetaNetX MNXR101350.
- H2O + Trehalose -> 2 D-glucose in the cytosol. Alpha, Alpha-Trehalase (EC 3.2.1.28), encoded by g.244739.CDS.509 or g.244739.CDS.3711. KEGG R06103; MetaNetX MNXR95163.
- H2O + UDPglucose -> D-Glucose 1-phosphate + 2 H+ + UMP in the cytosol. UDPglucose Pyrophosphohydrolase (EC 3.6.1.45, 3.6.1.8, 3.6.1.9), encoded by g.244739.CDS.1731. KEGG R00287; MetaNetX MNXR105070.

Subsystem: Starch and sucrose metabolism